A KEGG organism pathway
Organism: Lactobacillus jensenii (Prokaryotes > Bacteria > Bacilli > Lactobacillus)
The steps and any description are KEGG's general ones. This genome's genes are matched to them by orthology.

## Reactions
* Acetyl-CoA <=> Acetoacetyl-CoA. 2 Acetyl-CoA <=> CoA + Acetoacetyl-CoA (R00238, EC 2.3.1.9). Catalysed by acetyl-CoA C-acetyltransferase: BUE77_02950.
* Acetoacetyl-CoA + Acetyl-CoA => (S)-3-Hydroxy-3-methylglutaryl-CoA. (S)-3-Hydroxy-3-methylglutaryl-CoA + CoA <=> Acetyl-CoA + H2O + Acetoacetyl-CoA (R01978, EC 2.3.3.10). Catalysed by hydroxymethylglutaryl-CoA synthase: BUE77_02960.
* Succinate semialdehyde => Succinate. Succinate semialdehyde + NAD+ + H2O <=> Succinate + NADH + H+ (R00713, EC 1.2.1.16). Catalysed by succinate-semialdehyde dehydrogenase / glutarate-semialdehyde dehydrogenase: BUE77_07450.
* Succinate semialdehyde => Succinate. Succinate semialdehyde + NADP+ + H2O <=> Succinate + NADPH + H+ (R00714, EC 1.2.1.16, 1.2.1.79). Catalysed by succinate-semialdehyde dehydrogenase / glutarate-semialdehyde dehydrogenase: BUE77_07450.
* (S)-3-Hydroxybutanoyl-CoA <=> Acetoacetyl-CoA. (S)-3-Hydroxybutanoyl-CoA + NAD+ <=> Acetoacetyl-CoA + NADH + H+ (R01975, EC 1.1.1.35). Catalysed by 3-hydroxyacyl-CoA dehydrogenase: BUE77_06845.

Name of this pathway: Butanoate metabolism - Lactobacillus jensenii
KEGG pathway lje00650
Class: Metabolism > Carbohydrate metabolism
